MapMan bin: Cytoskeleton organisation > microfilament network > actin-membrane compartment interaction > NET-type actin-membrane nexus protein families > actin-binding protein (NET2)
Species: Brassica napus
Database: MapMan bin assignment (PLAZA 5.0)
Identifier: 20.2.5.1.2
Parent bin: Cytoskeleton organisation > microfilament network > actin-membrane compartment interaction > NET-type actin-membrane nexus protein families

Genes assigned to this bin (11):
A10p27070, C09p66770, A01p28290, C05p07800, A04p17060, A06p06400, C01p35840, A09p18520, A09p57420, C04p51800, C09p23130
